One subsystem of 28045.6 (emmamglass/ProbioticsAndWomensHealth), a genome-scale metabolic model of Mycobacterium celatum: 5 reactions and 7 genes.
The model file names no subsystems; reactions are grouped by the subsystem or pathway that their identifiers have in BiGG, VMH, KEGG or MetaCyc, so a group may be only a fragment of its pathway.
The model names genes by KEGG entries, such as mrh:MycrhN_3200. These are probably homologs, not this organism's own genes.

reaction | equation | compartment | EC | gene rule | PMID
3,4-Dihydroxyphthalate Carboxy-Lyase (3,4-Dihydroxybenzoate-Forming) | 3,4-Dihydroxyphthalate + H+ → Protocatechuate + CO2 | cytosol | 4.1.1.69 | mrh:MycrhN_3200 | -
R09227 | Phthalate + NADH + O2 + H+ → Phthalate 3,4-cis-dihydrodiol + NAD | cytosol | 1.14.12.- | mmc:Mmcs_1622 or mhib:MHIB_21350 or msp:Mspyr1_01440 | -
rxn07608 | 2,3-Dihydroxy-2'-carboxybiphenyl + O2 → 2-Hydroxy-6-oxo-6-(2-carboxyphenyl)-hexa-2,4-dienoate + H+ | cytosol | 1.13.-.- | ag:BAC75997 | -
rxn03921 | 1-Hydroxy-2-naphthaldehyde + H2O + NAD ⇌ NADH + 2 H+ + 1-Hydroxy-2-naphthoate | cytosol | 1.2.1.- | mjl:Mjls_2239 | -
1-Hydroxy-2-Naphthoate,Nadh:Oxygen Oxidoreductase (2-Hydroxylating, Decarboxylating) | 1-Hydroxy-2-naphthoate + NADH + O2 + 2 H+ → 1,2-Naphthalenediol + H2O + NAD + CO2 | cytosol | 1.14.13.1, 1.14.13.135 | pseh:XF36_15995 | -

Genes: mrh:MycrhN_3200, mmc:Mmcs_1622, mhib:MHIB_21350, msp:Mspyr1_01440, pseh:XF36_15995, ag:BAC75997, mjl:Mjls_2239

Subsystem: Polycyclic aromatic hydrocarbon degradation